Steroid hormone biosynthesis in Cupriavidus pinatubonensis (strain JMP134 / LMG 1197)
Subsystem of Path2Models BMID000000141901, a genome-scale metabolic model of Cupriavidus pinatubonensis (strain JMP134 / LMG 1197). It holds 7 reactions and 3 genes.
The model assigns no subsystems; reactions are grouped by the KEGG pathway of their KEGG reaction, so a group may be only a fragment of its pathway. Arrows are two-way because the pipeline did not curate directions.

reaction | equation | compartment | EC | gene rule | PMID
Testosterone:NAD+ 17-oxidoreductase | H(+) + NADH(2-) + androstenedione <=> testosterone + NAD(+) | intracellular | 1.1.1.239, 1.1.1.51, 1.1.1.62, 1.1.1.63 | Reut_A1545 or Reut_A1552 | -
17alpha-Hydroxypregnenolone:NAD+ 3-oxidoreductase | H(+) + NADH(2-) + 17alpha-hydroxyprogesterone <=> 17alpha-hydroxypregnenolone + NAD(+) | intracellular | 1.1.1.145, 5.3.3.1 | Reut_A1514 | -
3beta-Hydroxyandrost-5-en-17-one:NAD+ 3-oxidoreductase/delta5-delta-4 isomerase | H(+) + NADH(2-) + androstenedione <=> dehydroepiandrosterone + NAD(+) | intracellular | 1.1.1.145, 5.3.3.1 | Reut_A1514 | -
Estradiol-17beta:NAD+ 17-oxidoreductase | H(+) + NADH(2-) + estrone <=> 17beta-estradiol + NAD(+) | intracellular | 1.1.1.51, 1.1.1.62 | Reut_A1545 or Reut_A1552 | -
Estradiol-17beta:NADP+ 17-oxidoreductase | H(+) + estrone + NADPH <=> 17beta-estradiol + NADP(+) | intracellular | 1.1.1.51, 1.1.1.62 | Reut_A1545 or Reut_A1552 | -
Testosterone:NADP+ 17-oxidoreductase | H(+) + androstenedione + NADPH <=> testosterone + NADP(+) | intracellular | 1.1.1.239, 1.1.1.51, 1.1.1.62, 1.1.1.63, 1.1.1.64 | Reut_A1545 or Reut_A1552 | -
Pregnenolone:NAD+ 3-oxidoreductase | H(+) + NADH(2-) + progesterone <=> pregnenolone + NAD(+) | intracellular | 1.1.1.145, 1.1.1.51, 5.3.3.1 | Reut_A1514 | -